MapMan bin: RNA biosynthesis > RNA polymerase III-dependent transcription > TATA-box-binding protein (TBP)
Species: Eragrostis curvula
Database: MapMan bin assignment (PLAZA 5.0)
Identifier: 15.4.1
Parent bin: RNA biosynthesis > RNA polymerase III-dependent transcription

Genes assigned to this bin (4):
EJB05_05336, EJB05_22237, EJB05_23717, EJB05_23728
